A KEGG organism pathway
Organism: Granulicatella adiacens (Prokaryotes > Bacteria > Bacilli > Granulicatella)
Genes are placed on KEGG's reference pathway by orthology. The organism may not use every step.
Only part of this genome's gene assignments is listed here.

## Genes
K8O88_05115: alpha-L-fucosidase [K01206; EC 3.2.1.51]

The pathway described above: Other glycan degradation - Granulicatella adiacens
KEGG pathway gad00511
Class: Metabolism > Glycan biosynthesis and metabolism
